Target: Tnfsf11
Organism: Mus musculus (translated from human by orthology)
Identifier: O35235
Protein name: Tumor necrosis factor ligand superfamily member 11

Regulation collected from pathway and interaction resources:
1. Tnfrsf11b (Tumor necrosis factor receptor superfamily member 11B) inhibits Tnfsf11 [CellPhoneDB, HINT, HPMR, HPRD, IntAct, KEGG, NetPath, Wang; PMID 22664871, 9520411, 9568710, 12221720, 14741739]
2. Adam19 (Disintegrin and metalloproteinase domain-containing protein 19) activates Tnfsf11 [HPRD, Wang; PMID 12682046]
3. Akt1 (RAC-alpha serine/threonine-protein kinase) acts on Tnfsf11 [HPRD, PhosphoPoint; PMID 10635328]
4. Mapk1 (Mitogen-activated protein kinase 1) acts on Tnfsf11 [HPRD, PhosphoPoint; PMID 10635328]
5. Mapk3 (Mitogen-activated protein kinase 3) acts on Tnfsf11 [HPRD, PhosphoPoint; PMID 10635328]
6. Mapk8 acts on Tnfsf11 [HPRD, PhosphoPoint; PMID 9396779]
7. Signalling regulators without a cited paper, each inhibits Tnfsf11: Csf2, Ctla4, Il4, Tnfaip6 [Wang]; Tas1r1 [KEGG]
8. Signalling regulators without a cited paper, each activates Tnfsf11: Cxcl13, Dach1, Fgf2, Pth, Tlr3 [Wang]
9. Runx2 (Runt-related transcription factor 2) induces transcription of Tnfsf11 [CytReg, ExTRI, NTNU.Curated, SIGNOR, TFactS; PMID 11331591, 11882458, 12773122, 16283360, 16598781, 16914731, 17053039, 17967138, 18814144, 21454810]
10. Creb1 (Cyclic AMP-responsive element-binding protein 1) induces transcription of Tnfsf11 [CytReg, ExTRI, GEREDB, NTNU.Curated; PMID 12364326, 15731115, 16914731, 17053039, 19880655, 23439434]
11. Hsf2 (Heat shock factor protein 2) induces transcription of Tnfsf11 [CytReg, ExTRI, GEREDB, TRRUST, DoRothEA confidence D; PMID 14699143, 15731115, 17891780, 19556344]
12. Vdr (Vitamin D3 receptor) represses transcription of Tnfsf11 [CytReg, ExTRI, GEREDB; PMID 12858342, 15601870, 20227497, 24616223]
13. Nfatc3 represses transcription of Tnfsf11 [CytReg, ExTRI; PMID 19671684, 21514407, 22330139]
14. Cebpb (CCAAT/enhancer-binding protein beta) induces transcription of Tnfsf11 [CytReg, ExTRI, HTRI, HTRIdb, JASPAR, DoRothEA confidence C; PMID 20225273, 25811130]
15. Egr2 (E3 SUMO-protein ligase EGR2) represses transcription of Tnfsf11 [CytReg, ExTRI; PMID 22842221, 23548837]
16. Pgr (Progesterone receptor) induces transcription of Tnfsf11 [ExTRI, KEGG, KEGG-MEDICUS, NTNU.Curated; PMID 23616122, 24014651]
17. Smad1 (SMAD family member 1) induces transcription of Tnfsf11 [CytReg, ExTRI, GEREDB, TFactS; PMID 11139569, 17967138]
18. Sp1 represses transcription of Tnfsf11 [CytReg, ExTRI; PMID 16052479, 20059964]
19. Atf2 (Cyclic AMP-dependent transcription factor ATF-2) induces transcription of Tnfsf11 [CytReg; PMID 15731115]
20. Atf4 (Cyclic AMP-dependent transcription factor ATF-4) induces transcription of Tnfsf11 [CytReg; PMID 25811130]
21. Dach1 (Dachshund homolog 1) inhibits (majority of sources) or activates Tnfsf11 [CytReg, TRRUST, DoRothEA confidence D; PMID 17891780]
22. E2f1 (Transcription factor E2F1) induces transcription of Tnfsf11 [CytReg, DoRothEA-A, ExTRI, HTRI, HTRIdb, NTNU.Curated, Pavlidis2021, TFactS, TRRUST, DoRothEA confidence A; PMID 18381203]
23. Esr1 (Estrogen receptor) represses transcription of Tnfsf11 [CytReg, PAZAR, DoRothEA confidence D; PMID 11356664]
24. Klf10 (Krueppel-like factor 10) represses transcription of Tnfsf11 [ExTRI, NTNU.Curated; PMID 20059964]
25. Myc (Myc proto-oncogene protein) induces transcription of Tnfsf11 [ExTRI, NTNU.Curated; PMID 22330139]
26. Nfya (Nuclear transcription factor Y subunit alpha) induces transcription of Tnfsf11 [CytReg; PMID 15601870]
27. Nfyb (Nuclear transcription factor Y subunit beta) induces transcription of Tnfsf11 [CytReg; PMID 15601870]
28. Nfyc (Nuclear transcription factor Y subunit gamma) represses transcription of Tnfsf11 [CytReg; PMID 15601870]
29. Notch1 (Neurogenic locus notch homolog protein 1) induces transcription of Tnfsf11 [TFactS; PMID 12411305]
30. Rbpj (Recombining binding protein suppressor of hairless) induces transcription of Tnfsf11 [TFactS; PMID 12411305]
31. Rxra (Retinoic acid receptor RXR-alpha) induces transcription of Tnfsf11 [CytReg; PMID 12858342]
32. Sox5 induces transcription of Tnfsf11 [CytReg; PMID 27550416]
33. Sp3 (Transcription factor Sp3) represses transcription of Tnfsf11 [CytReg, ExTRI; PMID 16052479]
34. Stat1 induces transcription of Tnfsf11 [CytReg, ExTRI, KEGG, PAZAR, DoRothEA confidence A; PMID 19556344]
35. Binding partners, no direction known: Creb3 [KEGG]; Tnfsf11 [HPRD, NetPath; PMID 10635328, 14741739, 20483727, 9520411, 9568710]